phospholipases

Organism: Camellia sinensis
Source: TeaCyc enzyme list, placed on PMN pathways by enzyme name (computationally predicted pathway/genome database)

Reaction steps:
1. a 1-phosphatidyl-1D-myo-inositol 4,5-bisphosphate + H2O => a 1,2-diacyl-sn-glycerol + D-myo-inositol (1,4,5)-trisphosphate + H+ (EC 3.1.4.11; 3.1.4.11-RXN)
   enzyme: 1-phosphatidylinositol-4,5-bisphosphate phosphodiesterase, encoded by CSS0041316, CSS0001325, CSS0001965, CSS0005278, CSS0029266, CSS0029486, CSS0029871, CSS0030524, CSS0031417, CSS0035280, CSS0035732, CSS0016976, CSS0039878
2. a phosphatidylcholine + H2O => phosphocholine + a 1,2-diacyl-sn-glycerol + H+ (EC 3.1.4.3; PHOSPHOLIPASE-C-RXN)
   enzyme: phosphatidylcholine phosphohydrolase, encoded by CSS0019839, CSS0044281, CSS0007153, CSS0027647, CSS0030486, CSS0030957, CSS0031535, CSS0046281, CSS0048483, CSS0049392
3. a phosphatidylcholine + H2O => a 1-lysophosphatidylcholine + a fatty acid + H+ (EC 3.1.1.32; PHOSPHOLIPASE-A1-RXN)
   enzyme: phospholipase A1, encoded by CSS0041595, CSS0042129, CSS0022536, CSS0044013, CSS0023016, CSS0044313, CSS0000709, CSS0024611, CSS0002943, CSS0025350, CSS0025527, CSS0004273, CSS0004624, CSS0004854, CSS0005214, CSS0005370, CSS0006144, CSS0006174, CSS0006501, CSS0007094, CSS0027418, CSS0009746, CSS0009967, CSS0029056, CSS0010828, CSS0030732, CSS0012146, CSS0012151, CSS0032109, CSS0044622, CSS0044675, CSS0013073, CSS0045386, CSS0013326, CSS0045576, CSS0033465, CSS0013782, CSS0046468, CSS0034944, CSS0014276, CSS0035390, CSS0014665, CSS0048329, CSS0015245, CSS0049582, CSS0050175, CSS0037256, CSS0017798, CSS0017447, CSS0019319
4. a phosphatidylcholine + H2O => a 2-lysophosphatidylcholine + a fatty acid + H+ (EC 3.1.1.4; PHOSPHOLIPASE-A2-RXN)
   enzyme: phosphatidylcholine sn-2 acylhydrolase, encoded by CSS0040929, CSS0020754, CSS0041956, CSS0043337, CSS0044013, CSS0022862, CSS0044313, CSS0023541, CSS0000251, CSS0001595, CSS0025391, CSS0025527, CSS0005653, CSS0005875, CSS0006024, CSS0006144, CSS0008179, CSS0008405, CSS0028197, CSS0009746, CSS0009967, CSS0010828, CSS0010848, CSS0012624, CSS0032226, CSS0015427, CSS0037036
5. a phosphatidylcholine + H2O => a phosphatidate + choline + H+ (EC 3.1.4.4; PHOSCHOL-RXN)
   enzyme: phosphatidylcholine cholineesterase, encoded by CSS0041678, CSS0020584, CSS0042310, CSS0042391, CSS0043277, CSS0044316, CSS0001894, CSS0002945, CSS0004975, CSS0004993, CSS0026175, CSS0010895, CSS0029965, CSS0031044, CSS0012206, CSS0031553, CSS0031652, CSS0031783, CSS0012959, CSS0013025, CSS0035512, CSS0048576, CSS0036851, CSS0036899, CSS0016895, CSS0038521, CSS0038591, CSS0017646, CSS0040331

Genes (122): CSS0041316, CSS0001325, CSS0001965, CSS0005278, CSS0029266, CSS0029486, CSS0029871, CSS0030524, CSS0031417, CSS0035280, CSS0035732, CSS0016976, CSS0039878, CSS0019839, CSS0044281, CSS0007153, CSS0027647, CSS0030486, CSS0030957, CSS0031535, CSS0046281, CSS0048483, CSS0049392, CSS0041595, CSS0042129, CSS0022536, CSS0044013, CSS0023016, CSS0044313, CSS0000709, CSS0024611, CSS0002943, CSS0025350, CSS0025527, CSS0004273, CSS0004624, CSS0004854, CSS0005214, CSS0005370, CSS0006144, CSS0006174, CSS0006501, CSS0007094, CSS0027418, CSS0009746, CSS0009967, CSS0029056, CSS0010828, CSS0030732, CSS0012146, CSS0012151, CSS0032109, CSS0044622, CSS0044675, CSS0013073, CSS0045386, CSS0013326, CSS0045576, CSS0033465, CSS0013782, CSS0046468, CSS0034944, CSS0014276, CSS0035390, CSS0014665, CSS0048329, CSS0015245, CSS0049582, CSS0050175, CSS0037256, CSS0017798, CSS0017447, CSS0019319, CSS0040929, CSS0020754, CSS0041956, CSS0043337, CSS0022862, CSS0023541, CSS0000251, CSS0001595, CSS0025391, CSS0005653, CSS0005875, CSS0006024, CSS0008179, CSS0008405, CSS0028197, CSS0010848, CSS0012624, CSS0032226, CSS0015427, CSS0037036, CSS0041678, CSS0020584, CSS0042310, CSS0042391, CSS0043277, CSS0044316, CSS0001894, CSS0002945, CSS0004975, CSS0004993, CSS0026175, CSS0010895, CSS0029965, CSS0031044, CSS0012206, CSS0031553, CSS0031652, CSS0031783, CSS0012959, CSS0013025, CSS0035512, CSS0048576, CSS0036851, CSS0036899, CSS0016895, CSS0038521, CSS0038591, CSS0017646, CSS0040331

Identifier: LIPASYN-PWY
Synonyms: phospholipase pathway
Pathway class: Fatty Acid and Lipid Degradation; Metabolic Clusters
Evidence in the reference record: computational

Summary (from the reference record of this pathway):
Phospholipases hydrolyze phospholipids, and are ubiquitous in all organisms. In plants, at least four types of phospholipases have been reported including phospholipase A1 (PLA1), phospholipase A2 (PLA2), phospholipase C (PLC), and phospholipase D (PLD). PLAs are directly implicated in the removal of unusual fatty acids from phospholipids for their integration into triacylglycerol. PLAs are also involved in plant signal transduction, such as responding to auxin stimulation of growth, pathogen and elicitor (reviewed in[PMID 15130548]). PLCs hydrolyze phosphotidylinositol 4,5-bisphosphate (PIP2) to inositol 1,4,5-triphosphate and diacylglycerol, and are thus important in secondary messenger pathways[PMID 11377433]. Broad physiological activities have been postulated for PLDs, including plant responses to abscisic acid, ethylene, wounding, pathogen elicitation, seed germination, water loss, and nodulation[PMID 11706190]. PLA1 and PLA2 specifically hydrolyze the sn-1 and sn-2 acyl ester bond of phospholipids, respectively. In addition to PLA, phospholipase B (PLB) sequentially removes both sn-1 and sn-2 acyl groups of phospholipids.
